Pathway: Starch and sucrose metabolism - Mycoplasmopsis anatis
KEGG pathway mani00500
Organism: Mycoplasmopsis anatis (Prokaryotes > Bacteria > Mycoplasmatota > Mycoplasmopsis)
Genes are placed on KEGG's reference pathway by orthology. The organism may not use every step.
Only part of this genome's gene assignments is listed here.
Class: Metabolism > Carbohydrate metabolism

## Reactions
* beta-D-Glucose 1-phosphate <=> D-Glucose 6-phosphate (R11310, EC 5.4.2.6). Catalysed by beta-phosphoglucomutase: pgmB (DP067_01360).
* D-Glucose 6-phosphate <=> D-Fructose 6-phosphate (R00771, EC 5.3.1.9). Catalysed by glucose-6-phosphate isomerase: DP067_01235.
* 6-Phospho-beta-D-glucosyl-(1,4)-D-glucose => D-Glucose 6-phosphate + D-Glucose. 6-Phospho-beta-D-glucosyl-(1,4)-D-glucose + H2O <=> D-Glucose + D-Glucose 6-phosphate (R00839, EC 3.2.1.86). Catalysed by 6-phospho-beta-glucosidase: DP067_01790.
* Starch <=> Dextrin + Maltose (R02112, EC 3.2.1.1). Catalysed by alpha-amylase: DP067_01240.
* Maltose => Maltose 6'-phosphate. Protein N(pi)-phospho-L-histidine + Maltose <=> Protein histidine + Maltose 6'-phosphate (R04111, EC 2.7.1.208). Catalysed by maltose/glucose PTS system EIICB component: DP067_00965.
* Maltodextrin => Maltose. Maltodextrin + H2O <=> Maltose (R11262, EC 3.2.1.1). Catalysed by alpha-amylase: DP067_01240.
